2-deoxy-D-ribose 1-phosphate degradation in Pseudarthrobacter phenanthrenivorans Sphe3

Class: Carbohydrate degradation. Proteins placed by automatic annotation (unreviewed entries).

Sub-pathway: D-glyceraldehyde 3-phosphate and acetaldehyde from 2-deoxy-alpha-D-ribose 1-phosphate
Step 2 of 2: deoxyribose-phosphate aldolase (EC 4.1.2.4). Genes: deoC (Asphe3_12590, F0M5Q6)
  2-deoxy-D-ribose 5-phosphate = D-glyceraldehyde 3-phosphate + acetaldehyde [RHEA:12821]
